Adenosylcobalamin biosynthesis in Marinobacter nauticus VT8

Class: Cofactor biosynthesis. Proteins placed by automatic annotation (unreviewed entries).

Sub-pathway: adenosylcobalamin from cob(II)yrinate a,c-diamide
Step 2 of 7: corrinoid adenosyltransferase (EC 2.5.1.17). Genes: Maqu_0278 (A1TXB5)
  2 cob(II)yrinate a,c diamide + reduced [electron-transfer flavoprotein] + 2 ATP = 2 adenosylcob(III)yrinate a,c-diamide + 2 triphosphate + oxidized [electron-transfer flavoprotein] + 3 H(+) [RHEA:11528]
  2 cob(II)alamin + reduced [electron-transfer flavoprotein] + 2 ATP = 2 adenosylcob(III)alamin + 2 triphosphate + oxidized [electron-transfer flavoprotein] + 3 H(+) [RHEA:28671]
Step 2 of 7: corrinoid adenosyltransferase (EC 2.5.1.17). Genes: Maqu_0957 (A1TZ84)
  2 cob(II)alamin + reduced [electron-transfer flavoprotein] + 2 ATP = 2 adenosylcob(III)alamin + 2 triphosphate + oxidized [electron-transfer flavoprotein] + 3 H(+) [RHEA:28671]
  2 cob(II)yrinate a,c diamide + reduced [electron-transfer flavoprotein] + 2 ATP = 2 adenosylcob(III)yrinate a,c-diamide + 2 triphosphate + oxidized [electron-transfer flavoprotein] + 3 H(+) [RHEA:11528]
Step 5 of 7: adenosylcobinamide-phosphate guanylyltransferase (EC 2.7.7.62); adenosylcobinamide kinase (EC 2.7.1.156). Genes: Maqu_0268 (A1TXA5)
  adenosylcob(III)inamide phosphate + GTP + H(+) = adenosylcob(III)inamide-GDP + diphosphate [RHEA:22712]
  adenosylcob(III)inamide + GTP = adenosylcob(III)inamide phosphate + GDP + H(+) [RHEA:15765]
  adenosylcob(III)inamide + ATP = adenosylcob(III)inamide phosphate + ADP + H(+) [RHEA:15769]
Step 7 of 7: adenosylcobinamide-GDP ribazoletransferase (EC 2.7.8.26). Genes: cobS (Maqu_0281, A1TXB8)
  alpha-ribazole 5'-phosphate + adenosylcob(III)inamide-GDP = adenosylcob(III)alamin 5'-phosphate + GMP + H(+) [RHEA:23560]
  alpha-ribazole + adenosylcob(III)inamide-GDP = adenosylcob(III)alamin + GMP + H(+) [RHEA:16049]

Not placed at a step:
Member: threonine-phosphate decarboxylase (EC 4.1.1.81). Genes: Maqu_0272 (A1TXA9)
  O-phospho-L-threonine + H(+) = (R)-1-aminopropan-2-yl phosphate + CO2 [RHEA:11492]
Other members. Genes: cobD (Maqu_0271, A1TXA8)
